A KEGG organism pathway
Organism: Pseudomonas rhizophila (Prokaryotes > Bacteria > other Gammaproteobacteria > Pseudomonas)
The steps and any description are KEGG's general ones. This genome's genes are matched to them by orthology.

## Interactions and regulation (reference wiring, genes placed by orthology)
* Key: -> activation, -| inhibition, => induced expression, =| repressed expression, --- binding, -+- dissociation, ..> indirect effect, -/- lost interaction, ... state change.
* CRX69_09885 [oprD]/CRX69_17635 [oprD] -> beta-Lactam antibiotics
* beta-Lactam antibiotics -| CRX69_01325 [mrcA]; mrdA; CRX69_09030 [ftsI]; the complex of CRX69_10350 [acrB]/CRX69_11505 [acrB] + CRX69_10355 [acrA]/CRX69_11510 [acrA] + CRX69_01775 [tolC]/CRX69_17305 [tolC]/CRX69_11500 [oprM]
* beta-Lactam antibiotics -> CRX69_04205 [ampG] (indirect effect)
* CRX69_04205 [ampG] -> CRX69_22135 [nagZ] (indirect effect)
* CRX69_18945 [ampC] -| beta-Lactam antibiotics

## Genes
* CRX69_09885: outer membrane porin, OprD family [K18093; EC 3.4.21.-]
* CRX69_17635: outer membrane porin, OprD family [K18093; EC 3.4.21.-]
* CRX69_04205: AmpG family muropeptide MFS transporter [K08218]
* CRX69_22135: beta-N-acetylhexosaminidase [K01207; EC 3.2.1.52]
* CRX69_18945: class C beta-lactamase [K01467; EC 3.5.2.6]
* CRX69_10355: efflux RND transporter periplasmic adaptor subunit [K03585]
* CRX69_11510: efflux transporter periplasmic adaptor subunit [K03585]
* CRX69_10350: multidrug efflux protein [K18138]
* CRX69_11505: multidrug efflux RND transporter permease subunit [K18138]
* CRX69_11500: AdeC/AdeK/OprM family multidrug efflux complex outer membrane factor [K18139]
* CRX69_01775: channel protein TolC [K12340]
* CRX69_17305: channel protein TolC [K12340]
* CRX69_01325: penicillin-binding protein 1A [K05366; EC 2.4.99.28, 3.4.16.4]
* mrdA (CRX69_07560): penicillin-binding protein 2 [K05515; EC 3.4.16.4]
* CRX69_09030: penicillin-binding protein 2 [K03587; EC 3.4.16.4]

This pathway is beta-Lactam resistance - Pseudomonas rhizophila.
KEGG pathway prhz01501
Class: Human Diseases > Drug resistance: antimicrobial

The beta-lactam antibiotics are the most widely used group of antibiotics, which exert their effect by interfering with the structural crosslinking of peptidoglycans in bacterial cell walls. Over the past decades, a rapid increase in the number of beta-lactam-resistant clinical isolates is observed. Bacterial resistance to beta-lactam antibiotics can be achieved by any of the following strategies: producing inactivating enzymes called beta-lactamases, altering the beta-lactam targets of penicillin-binding proteins (PBPs), reducing transport of beta-lactams into the periplasmic space via changes in porins, and using the mechanisms for exclusion of beta-lactams by way of efflux pumps. Resistance may result from intrinsic properties of organisms, through gene mutations, and through plasmid- and transposon-specified genes.
